5,6,7,8-tetrahydromethanopterin biosynthesis in Natronobacterium gregoryi SP2

Class: Cofactor biosynthesis. Proteins placed by automatic annotation (unreviewed entries).

Member: GTP cyclohydrolase IV (EC 3.5.4.39). Genes: mptA (Natgr_1192, L0AEZ3)
  GTP + H2O = 7,8-dihydroneopterin 2',3'-cyclic phosphate + formate + diphosphate + H(+) [RHEA:25860]
Member: beta-ribofuranosylphenol 5'-phosphate synthase (EC 2.4.2.54). Genes: Natgr_0402 (L0ACN7)
  5-phospho-alpha-D-ribose 1-diphosphate + 4-hydroxybenzoate + H(+) = 4-(beta-D-ribofuranosyl)phenol 5'-phosphate + CO2 + diphosphate [RHEA:48556]
